L-cysteine biosynthesis in Polynucleobacter wuianus

Class: Amino-acid biosynthesis. Proteins placed by automatic annotation (unreviewed entries).

Sub-pathway: L-cysteine from L-serine
Step 2 of 2: cysteine synthase (EC 2.5.1.47). Genes: A8O14_02545 (A0A191UDV8), A8O14_07710 (A0A191UG18)
  O-acetyl-L-serine + hydrogen sulfide = L-cysteine + acetate [RHEA:14829]
